Organism: Musa acuminata
Source: MapMan bin assignment (PLAZA 5.0)

Genes assigned to this bin (1):
- Ma08_g26160

MapMan bin: Secondary metabolism > phenolics > flavonoid biosynthesis > isoflavonoids > isoflavone synthase
Identifier: 9.2.2.9.1
Parent bin: Secondary metabolism > phenolics > flavonoid biosynthesis > isoflavonoids
